Inorganic Ion Transport and Metabolism in Woodsholea maritima DSM 17123
Subsystem of EMBL GEMs Woodsholea maritima DSM 17123, a genome-scale metabolic model of Woodsholea maritima DSM 17123. It holds 33 reactions and 19 genes.
The model file names no subsystems; reactions are grouped by the subsystem or pathway that their identifiers have in BiGG, VMH, KEGG or MetaCyc, so a group may be only a fragment of its pathway.

1. Arsenate reductase (ASR), EC 1.20.4.1
   Arsenate + 2 Reduced glutathione -> Arsenite + Oxidized glutathione + H2O  (cytosol)
   Genes: WP_019960311.1

2. Calcium / sodium antiporter (1:1) (CAt6pp)
   Calcium [cytosol] + Sodium [periplasm] <-> Sodium [cytosol] + Calcium [periplasm]
   Genes: WP_019961321.1

3. Chloride transport out via proton antiport (2:1) (periplasm) (CLt3_2pp)
   H+ [cytosol] + 2 Chloride [periplasm] -> 2 Chloride [cytosol] + H+ [periplasm]
   Genes: WP_019961243.1

4. Cuprous Oxidase (Cu+1) (CU1Opp), EC 1.16.3
   4 Cu+ + 4 H+ + O2 -> 4 Cu2+ + 2 H2O  (periplasm)
   Genes: WP_019960492.1

5. Copper transport in via permease (no H+) (CU2tpp)
   Cu2+ [periplasm] -> Cu2+ [cytosol]
   Genes: WP_019960044.1

6. Fe-enterobactin transport via ABC system (periplasm) (FEENTERabcpp), EC 3.6.3.34
   ATP [cytosol] + H2O [cytosol] + Fe-enterobactin [periplasm] -> ADP [cytosol] + Fe-enterobactin [cytosol] + H+ [cytosol] + Phosphate [cytosol]

7. Fe-enterobactin reduction (Fe(III)-unloading) (FEENTERR2)
   2 Fe-enterobactin + Reduced FMN -> 2 Enterochelin + 2 Fe2+ + FMN + 2 H+  (cytosol)

8. Iron (Fe+2) transport out via proton antiport (periplasm) (FE2t3pp)
   Fe2+ [cytosol] + H+ [periplasm] -> H+ [cytosol] + Fe2+ [periplasm]
   Genes: WP_019960523.1

9. Iron (II) transport via ABC system (periplasm) (FE2abcpp)
   ATP [cytosol] + H2O [cytosol] + Fe2+ [periplasm] -> ADP [cytosol] + Fe2+ [cytosol] + H+ [cytosol] + Phosphate [cytosol]
   Genes: WP_019961103.1

10. Iron (+2) transport in via permease (no H+) (FE2tpp)
   Fe2+ [periplasm] -> Fe2+ [cytosol]
   Genes: WP_019960044.1

11. Ferroxidase (FEROpp), EC 1.16.3.1
   4 Fe2+ + 4 H+ + O2 -> 4 Fe3+ + 2 H2O  (periplasm)
   Genes: WP_019960492.1

12. Iron (III) transport via ABC system (periplasm to cytoplasm) (FE3abcpp), EC 3.6.3.30
   ATP [cytosol] + H2O [cytosol] + Fe3+ [periplasm] -> ADP [cytosol] + Fe3+ [cytosol] + H+ [cytosol] + Phosphate [cytosol]
   Genes: WP_019961942.1 and WP_019961943.1 and WP_019961944.1

13. Enterochelin transport (secretion periplasm) (FEENTERtex)
   Enterochelin [periplasm] + H+ [periplasm] -> H+ [cytosol] + Enterochelin [extracellular space]
   Genes: WP_019961475.1

14. Magnesium (Mg+2) ABC transporter (ubtake, periplasm) (MG2uabcpp), EC 3.6.3.2
   ATP [cytosol] + H2O [cytosol] + Magnesium [periplasm] -> ADP [cytosol] + H+ [cytosol] + Magnesium [cytosol] + Phosphate [cytosol]
   Genes: WP_019961592.1

15. Sodium proton antiporter (H:NA is 2) (periplasm) (NAt3_2pp)
   Sodium [cytosol] + 2 H+ [periplasm] -> 2 H+ [cytosol] + Sodium [periplasm]
   Genes: WP_019962243.1

16. Ammonia reversible transport (periplasm) (NH4tpp)
   Ammonium [periplasm] <-> Ammonium [cytosol]
   Genes: WP_019961274.1 (can also be spontaneous)

17. Nickle (Ni+2) transport out via proton antiport (periplasm) (NI2t3pp)
   Nickel [cytosol] + H+ [periplasm] -> H+ [cytosol] + Nickel [periplasm]
   Genes: WP_019960523.1 or WP_019962250.1

18. Nitrite transport in via proton symport, reversible (periplasm) (NO2t2rpp)
   H+ [periplasm] + Nitrite [periplasm] <-> H+ [cytosol] + Nitrite [cytosol]
   Genes: WP_019960835.1

19. O2 transport via diffusion (periplasm) (O2tpp)
   O2 [periplasm] <-> O2 [cytosol]
   Genes: none (spontaneous)

20. Salmochelin S4 Fe III transport via ABC system periplasm (SALCHS4FEabcpp)
   ATP [cytosol] + H2O [cytosol] + Salmochelin-S4-Fe-III [periplasm] -> ADP [cytosol] + H+ [cytosol] + Phosphate [cytosol] + Salmochelin-S4-Fe-III [cytosol]

21. Salmochelin S4 Fe III reduction Fe III unloading (SALCHS4FER2)
   Reduced FMN + 2 Salmochelin-S4-Fe-III -> 2 Fe2+ + FMN + 2 H+ + 2 Salmochelin-S4  (cytosol)

22. Salmochelin S4 transport secretion periplasm (SALCHS4tex)
   H+ [periplasm] + Salmochelin-S4 [periplasm] -> H+ [cytosol] + Salmochelin-S4 [extracellular space]

23. Sulfate transport in via proton symport (periplasm to cytoplasm) (SO4t2pp)
   H+ [periplasm] + Sulfate [periplasm] -> H+ [cytosol] + Sulfate [cytosol]

24. Cadmium (Cd+2) transport out via proton antiport (periplasm) (CD2t3pp)
   Cadmium [cytosol] + H+ [periplasm] -> H+ [cytosol] + Cadmium [periplasm]
   Genes: WP_019960523.1 or WP_019962250.1

25. Cadmium (+2) transport in via permease (no H+) (CD2tpp)
   Cadmium [periplasm] -> Cadmium [cytosol]
   Genes: WP_019960044.1

26. Cobalt (Co+2) transport out via proton antiport (periplasm) (COBALT2t3pp)
   Co2+ [cytosol] + H+ [periplasm] -> H+ [cytosol] + Co2+ [periplasm]
   Genes: WP_019960523.1 or WP_019962250.1

27. Cobalt transport in via permease (no H+) (COBALT2tpp)
   Co2+ [periplasm] -> Co2+ [cytosol]
   Genes: WP_019960044.1

28. Potassium transport in via proton symport (periplasm) (Kt2pp)
   H+ [periplasm] + Potassium [periplasm] -> H+ [cytosol] + Potassium [cytosol]
   Genes: WP_019961804.1 or (WP_019959920.1 and WP_019961804.1)

29. Potassium transport out via proton antiport (periplasm) (Kt3pp)
   Potassium [cytosol] + H+ [periplasm] -> H+ [cytosol] + Potassium [periplasm]
   Genes: WP_019959609.1

30. Manganese (Mn+2) transport out via proton antiport (periplasm) (MN2t3pp)
   Mn2+ [cytosol] + H+ [periplasm] -> H+ [cytosol] + Mn2+ [periplasm]
   Genes: WP_019960523.1 or WP_019962250.1

31. Manganese transport in via permease (no H+) (MN2tpp)
   Mn2+ [periplasm] -> Mn2+ [cytosol]
   Genes: WP_019960044.1

32. Zinc (Zn+2) transport out via proton antiport (periplasm) (ZN2t3pp)
   Zinc [cytosol] + H+ [periplasm] -> H+ [cytosol] + Zinc [periplasm]
   Genes: WP_019960523.1 or WP_019962250.1

33. Zinc transport in via permease (no H+) (ZN2tpp)
   Zinc [periplasm] -> Zinc [cytosol]
   Genes: WP_019960044.1

Genes: WP_019960311.1, WP_019961321.1, WP_019960523.1, WP_019962250.1, WP_019960044.1, WP_019961243.1, WP_019960492.1, WP_019961103.1, WP_019961942.1, WP_019961943.1, WP_019961944.1, WP_019961475.1, WP_019961804.1, WP_019959920.1, WP_019959609.1, WP_019961592.1, WP_019962243.1, WP_019961274.1, WP_019960835.1